# Protein homeostasis > proteolysis > metallopeptidase activities > FtsH endopeptidase activities > FtsH mitochondrial protease complexes > FtsH3/10 matrix-AAA protease heterodimers

Organism: Aegilops tauschii
Source: MapMan bin assignment (PLAZA 5.0)

Protein homeostasis > proteolysis > metallopeptidase activities > FtsH endopeptidase activities > FtsH mitochondrial protease complexes > FtsH3/10 matrix-AAA protease heterodimers > component Fts3/10 (2):
- AET1Gv20680100
- AET3Gv20810800

Protein homeostasis > proteolysis > metallopeptidase activities > FtsH endopeptidase activities > FtsH mitochondrial protease complexes > FtsH3/10 matrix-AAA protease heterodimers > component prohibitin (3):
- AET6Gv20525200
- AET2Gv20739200
- AET6Gv20632700

Identifier: 19.4.5.8.1.2
Parent bin: Protein homeostasis > proteolysis > metallopeptidase activities > FtsH endopeptidase activities > FtsH mitochondrial protease complexes
Child terms with annotated genes: Protein homeostasis > proteolysis > metallopeptidase activities > FtsH endopeptidase activities > FtsH mitochondrial protease complexes > FtsH3/10 matrix-AAA protease heterodimers > component Fts3/10 (2); Protein homeostasis > proteolysis > metallopeptidase activities > FtsH endopeptidase activities > FtsH mitochondrial protease complexes > FtsH3/10 matrix-AAA protease heterodimers > component prohibitin (3)
